Or14a257b
Organism: Rattus norvegicus (translated from human by orthology)
Evidence: text mining, prediction, high-throughput screens or automatic expansion of pathway diagrams; not curated as such by hand
Identifier: A0A0G2JWT8

Text-mined or predicted regulation:
Transcription factors without a cited paper, each regulates transcription of Or14a257b: Tal1 [PAZAR, DoRothEA confidence D]